Pathway: Aminoacyl-tRNA biosynthesis - Cruoricaptor ignavus
KEGG pathway civ00970
Organism: Cruoricaptor ignavus (Prokaryotes > Bacteria > Bacteroidota > Cruoricaptor)
Projected from a reference pathway through KEGG orthologs, so not all of it need apply to this organism.
Only part of this genome's gene assignments is listed here.
Class: Genetic Information Processing > Translation

Reactions
- L-Tyrosine => L-Tyrosyl-tRNA(Tyr). ATP + L-Tyrosine + tRNA(Tyr) <=> AMP + Diphosphate + L-Tyrosyl-tRNA(Tyr) (R02918, EC 6.1.1.1). Catalysed by tyrosyl-tRNA synthetase: IMZ16_03010.
- L-Alanine => L-Alanyl-tRNA. ATP + L-Alanine + tRNA(Ala) <=> AMP + Diphosphate + L-Alanyl-tRNA (R03038, EC 6.1.1.7). Catalysed by alanyl-tRNA synthetase: alaS (IMZ16_00500).
- L-Arginine => L-Arginyl-tRNA(Arg). ATP + L-Arginine + tRNA(Arg) <=> AMP + Diphosphate + L-Arginyl-tRNA(Arg) (R03646, EC 6.1.1.19). Catalysed by arginyl-tRNA synthetase: IMZ16_03310.
- L-Asparagine => L-Asparaginyl-tRNA(Asn). ATP + L-Asparagine + tRNA(Asn) <=> AMP + Diphosphate + L-Asparaginyl-tRNA(Asn) (R03648, EC 6.1.1.22). Catalysed by asparaginyl-tRNA synthetase: asnS (IMZ16_02880).
- L-Cysteine => L-Cysteinyl-tRNA(Cys). ATP + L-Cysteine + tRNA(Cys) <=> AMP + Diphosphate + L-Cysteinyl-tRNA(Cys) (R03650, EC 6.1.1.16). Catalysed by cysteinyl-tRNA synthetase: IMZ16_04755.
- L-Glutamine => Glutaminyl-tRNA. ATP + L-Glutamine + tRNA(Gln) <=> AMP + Diphosphate + Glutaminyl-tRNA (R03652, EC 6.1.1.18). Catalysed by glutaminyl-tRNA synthetase: IMZ16_03635.
- Glycine => Glycyl-tRNA(Gly). ATP + Glycine + tRNA(Gly) <=> AMP + Diphosphate + Glycyl-tRNA(Gly) (R03654, EC 6.1.1.14). Catalysed by glycyl-tRNA synthetase: IMZ16_06885.
- L-Histidine => L-Histidyl-tRNA(His). ATP + L-Histidine + tRNA(His) <=> AMP + Diphosphate + L-Histidyl-tRNA(His) (R03655, EC 6.1.1.21). Catalysed by histidyl-tRNA synthetase: IMZ16_01500.
- L-Isoleucine => L-Isoleucyl-tRNA(Ile). ATP + L-Isoleucine + tRNA(Ile) <=> AMP + Diphosphate + L-Isoleucyl-tRNA(Ile) (R03656, EC 6.1.1.5). Catalysed by isoleucyl-tRNA synthetase: IMZ16_05585.
- L-Leucine => L-Leucyl-tRNA. ATP + L-Leucine + tRNA(Leu) <=> AMP + Diphosphate + L-Leucyl-tRNA (R03657, EC 6.1.1.4). Catalysed by leucyl-tRNA synthetase: IMZ16_04620.
- L-Lysine => L-Lysyl-tRNA. ATP + L-Lysine + tRNA(Lys) <=> AMP + Diphosphate + L-Lysyl-tRNA (R03658, EC 6.1.1.6). Catalysed by lysyl-tRNA synthetase, class II: lysS (IMZ16_01515).
- L-Methionine => L-Methionyl-tRNA. ATP + L-Methionine + tRNA(Met) <=> AMP + Diphosphate + L-Methionyl-tRNA (R03659, EC 6.1.1.10). Catalysed by methionyl-tRNA synthetase: metG (IMZ16_00125).
- L-Methionyl-tRNA + 10-Formyltetrahydrofolate <=> Tetrahydrofolate + N-Formylmethionyl-tRNA (R03940, EC 2.1.2.9). Catalysed by methionyl-tRNA formyltransferase: IMZ16_04525.
- L-Phenylalanine => L-Phenylalanyl-tRNA(Phe). ATP + L-Phenylalanine + tRNA(Phe) <=> AMP + Diphosphate + L-Phenylalanyl-tRNA(Phe) (R03660, EC 6.1.1.20). Catalysed by phenylalanyl-tRNA synthetase alpha chain: pheS (IMZ16_03700); phenylalanyl-tRNA synthetase beta chain: IMZ16_01570.
- L-Proline => L-Prolyl-tRNA(Pro). ATP + L-Proline + tRNA(Pro) <=> AMP + Diphosphate + L-Prolyl-tRNA(Pro) (R03661, EC 6.1.1.15). Catalysed by prolyl-tRNA synthetase: IMZ16_02935.
- L-Serine => L-Seryl-tRNA(Ser). ATP + L-Serine + tRNA(Ser) <=> AMP + Diphosphate + L-Seryl-tRNA(Ser) (R03662, EC 6.1.1.11). Catalysed by seryl-tRNA synthetase: serS (IMZ16_05770).
- L-Threonine => L-Threonyl-tRNA(Thr). ATP + L-Threonine + tRNA(Thr) <=> AMP + Diphosphate + L-Threonyl-tRNA(Thr) (R03663, EC 6.1.1.3). Catalysed by threonyl-tRNA synthetase: thrS (IMZ16_00770).
- L-Tryptophan => L-Tryptophanyl-tRNA(Trp). ATP + L-Tryptophan + tRNA(Trp) <=> AMP + Diphosphate + L-Tryptophanyl-tRNA(Trp) (R03664, EC 6.1.1.2). Catalysed by tryptophanyl-tRNA synthetase: trpS (IMZ16_05610).
- L-Valine => L-Valyl-tRNA(Val). ATP + L-Valine + tRNA(Val) <=> AMP + Diphosphate + L-Valyl-tRNA(Val) (R03665, EC 6.1.1.9). Catalysed by valyl-tRNA synthetase: IMZ16_08985.
- L-Aspartate => L-Aspartyl-tRNA(Asp). tRNA(Asp) + L-Aspartate + ATP <=> L-Aspartyl-tRNA(Asp) + Diphosphate + AMP (R05577, EC 6.1.1.12). Catalysed by aspartyl-tRNA synthetase: aspS (IMZ16_04940).
- L-Serine => L-Seryl-tRNA(Sec). ATP + L-Serine + tRNA(Sec) <=> AMP + Diphosphate + L-Seryl-tRNA(Sec) (R08218, EC 6.1.1.11). Catalysed by seryl-tRNA synthetase: serS.

Other genes on the map
- IMZ16_04535: tRNA-Cys [K14222]
- IMZ16_04575: tRNA-His [K14226]
- IMZ16_04670: tRNA-Trp [K14235]
